EMBL GEMs Aequorivita sublithincola DSM 14238: Threonine and Lysine Metabolism
Organism: Aequorivita sublithincola DSM 14238
11 reactions and 11 genes.
The model file names no subsystems; reactions are grouped by the subsystem or pathway that their identifiers have in BiGG, VMH, KEGG or MetaCyc, so a group may be only a fragment of its pathway.

reaction | equation | compartment | EC | gene rule | PMID
Aspartate kinase | L-Aspartate + ATP ⇌ 4-Phospho-L-aspartate + ADP | cytosol | 2.7.2.4 | WP_014781915.1 or WP_014782568.1 | -
Aspartate-semialdehyde dehydrogenase | L-Aspartate 4-semialdehyde + NADP+ + Phosphate ⇌ 4-Phospho-L-aspartate + H+ + NADPH | cytosol | 1.2.1.11 | WP_014781805.1 | -
L-allo-threonine dehydrogenase | L-Allo-threonine + NADP+ ⇌ L-2-Amino-3-oxobutanoate + H+ + NADPH | cytosol | 1.1.1.381 | WP_014781862.1 or WP_042491999.1 | -
Homoserine dehydrogenase (NADPH) | L-Homoserine + NADP+ ⇌ L-Aspartate 4-semialdehyde + H+ + NADPH | cytosol | 1.1.1.3 | WP_014782568.1 | -
Dihydrodipicolinate synthase | L-Aspartate 4-semialdehyde + Pyruvate → 2,3-Dihydrodipicolinate + H+ + 2 H2O | cytosol | - | WP_014783911.1 | -
Dihydrodipicolinate reductase (NADPH) | 2,3-Dihydrodipicolinate + H+ + NADPH → NADP+ + 2,3,4,5-Tetrahydrodipicolinate | cytosol | 1.3.1.26 | WP_014781002.1 | -
Tetrahydrodipicolinate succinylase | H2O + Succinyl-CoA + 2,3,4,5-Tetrahydrodipicolinate → CoA + N-Succinyl-2-L-amino-6-oxoheptanedioate | cytosol | 2.3.1.117 | WP_014783599.1 or WP_042492454.1 | -
Succinyldiaminopimelate transaminase | 2-Oxoglutarate + N-Succinyl-LL-2,6-diaminoheptanedioate ⇌ L-Glutamate + N-Succinyl-2-L-amino-6-oxoheptanedioate | cytosol | 2.6.1.17 | - | -
Succinyl-diaminopimelate desuccinylase | H2O + N-Succinyl-LL-2,6-diaminoheptanedioate → LL-2,6-Diaminoheptanedioate + Succinate | cytosol | 3.5.1.18 | - | -
Diaminopimelate epimerase | LL-2,6-Diaminoheptanedioate ⇌ Meso-2,6-Diaminoheptanedioate | cytosol | 5.1.1.7 | WP_014783079.1 | -
Diaminopimelate decarboxylase | Meso-2,6-Diaminoheptanedioate + H+ → CO2 + L-Lysine | cytosol | 4.1.1.20 | WP_014780846.1 | -